Organism: Candidatus Planktophila vernalis. Proteins placed by automatic annotation (unreviewed entries).

Other members. Genes: lspA (A7sIIA15_04185, A0A249KUZ0)

Pathway: lipoprotein biosynthesis (signal peptide cleavage) (protein modification) in Candidatus Planktophila vernalis.
